Proline biosynthesis in Prochlorococcus marinus sub marinus CCMP1375 SS120

Genome GCF_000007925.1 (Cyanobacteriota); 3 of 4 orthologous groups present.

- ProB, Glutamate 5-kinase (COG0263; EC 2.7.2.11): PRO_RS04260 (WP_011125016.1, 364 aa)
  L-glutamate + ATP = L-glutamyl 5-phosphate + ADP
- ProA, Gamma-glutamyl phosphate reductase (COG0014; EC 1.2.1.41): PRO_RS05275 (WP_011125223.1, 436 aa)
  L-glutamate 5-semialdehyde + phosphate + NADP(+) = L-glutamyl 5-phosphate + NADPH + H(+)
- ProC, Pyrroline-5-carboxylate reductase (COG0345; EC 1.5.1.2): PRO_RS02015 (WP_011124548.1, 275 aa)
  (1) L-proline + NAD(+) = (S)-1-pyrroline-5-carboxylate + NADH + 2 H(+). (2) L-proline + NADP(+) = (S)-1-pyrroline-5-carboxylate + NADPH + 2 H(+)
Not found in this genome: OCDMu (COG2423)
